Organism: Eremothecium gossypii ATCC 10895. Proteins placed by automatic annotation (unreviewed entries).

Member: glutathione gamma-glutamate hydrolase (EC 3.4.19.13); gamma-glutamyltransferase (EC 2.3.2.2). Genes: AGOS_AAR144W (Q75ED1)
  glutathione + H2O = L-cysteinylglycine + L-glutamate [RHEA:28807]
  an S-substituted glutathione + H2O = an S-substituted L-cysteinylglycine + L-glutamate [RHEA:59468]
  an N-terminal (5-L-glutamyl)-[peptide] + an alpha-amino acid = 5-L-glutamyl amino acid + an N-terminal L-alpha-aminoacyl-[peptide] [RHEA:23904]

Pathway: glutathione metabolism (sulfur metabolism) in Eremothecium gossypii ATCC 10895.
